Organism: Georhizobium profundi WS11, genome GCF_003952725.1 (Alphaproteobacteria); 10 of 11 orthologous groups of one pathway present.

- Gdh, Glucose 1-dehydrogenase (COG1063; EC 1.1.1.47): D5400_RS04345 (WP_126008011.1, 357 aa), D5400_RS04715 (WP_126008163.1, 328 aa), D5400_RS04800 (WP_126008193.1, 311 aa), D5400_RS06775 (WP_126008878.1, 356 aa), D5400_RS12220 (WP_126010272.1, 390 aa)
- Gld, Glucose 1-dehydrogenase (COG2303; EC 1.1.5.9): D5400_RS04360 (WP_126008017.1, 539 aa), D5400_RS08125 (WP_205665537.1, 560 aa), D5400_RS10050 (WP_126009893.1, 523 aa)
- Gnl, Gluconolactonase (COG3386; EC 3.1.1.17): D5400_RS07015 (WP_205665533.1, 272 aa)
- GntK, Gluconate kinase (COG3265; EC 2.7.1.12): D5400_RS00430 (WP_126006605.1, 173 aa)
- GntF, Gluconate kinase (COG1070; EC 2.7.1.12): D5400_RS18240 (WP_126011444.1, 500 aa), D5400_RS19810 (WP_126012001.1, 484 aa)
- Gad, Gluconate dehydratase (COG4948; EC 4.2.1.39): D5400_RS02030 (WP_126007176.1, 371 aa), D5400_RS02065 (WP_126007190.1, 389 aa), D5400_RS14620 (WP_205665469.1, 327 aa)
- CutA, Glyceraldehyde dehydrogenase large chain (COG1529; EC 1.2.99.8): D5400_RS04585 (WP_126008110.1, 758 aa), D5400_RS04910 (WP_126008232.1, 781 aa), D5400_RS08015 (WP_126009326.1, 745 aa), D5400_RS16375 (WP_126010983.1, 768 aa), D5400_RS18030 (WP_126011363.1, 992 aa)
- CutB, Glyceraldehyde dehydrogenase medium chain (COG1319; EC 1.2.99.8): D5400_RS04905 (WP_126008229.1, 265 aa), D5400_RS08010 (WP_126009324.1, 324 aa), D5400_RS18025 (WP_126011361.1, 275 aa)
- CutC, Glyceraldehyde dehydrogenase small chain (COG2080; EC 1.2.99.8): D5400_RS04590 (WP_126008112.1, 153 aa), D5400_RS04915 (WP_126008234.1, 161 aa), D5400_RS08005 (WP_245451480.1, 170 aa), D5400_RS18020 (WP_126011359.1, 170 aa)
- GckA, Glycerate 2-kinase (COG2379; EC 2.7.1.165): D5400_RS18715 (WP_245451358.1, 422 aa)
Not found in this genome: GarK (COG1929)

Pathway or system: Non-phosphorylated Entner-Doudoroff pathway.
